Disease: oocyte/zygote/embryo maturation arrest 14
Species: Mus musculus
Database: Rat Genome Database disease ontology annotations
Description: An oocyte/zygote/embryo maturation arrest that is characterized by female infertility due to oocyte maturation arrest, fertilization failure, and/or early embryonic arrest and that has material basis in homozygous or compound heterozygous mutation in the CDC20 gene on chromosome 1p34.2.
Identifier: DOID:0061316
Synonyms: oocyte maturation defect 14; OOMD14; OZEMA14
Parent terms: is a autosomal recessive disease; is a oocyte/zygote/embryo maturation arrest; is a Female Infertility
Evidence codes: ISO sequence orthology

Genes annotated directly (1):
- Cdc20 (cell division cycle 20): ISO from OMIM; ISO from ClinVar PMID:25741868
